Polyketide sugar unit biosynthesis - Myxococcus xanthus
KEGG pathway mxa00523
Organism: Myxococcus xanthus (Prokaryotes > Bacteria > Myxococcota > Myxococcus)
Projected from a reference pathway through KEGG orthologs, so not all of it need apply to this organism.
Class: Metabolism > Metabolism of terpenoids and polyketides

dTDP-L-Rha biosynthesis, Glc-1P => dTDP-L-Rha (module M00793, complete in this genome):
1) D-Glucose 1-phosphate => dTDP-glucose. dTTP + D-Glucose 1-phosphate <=> Diphosphate + dTDP-glucose (R02328, EC 2.7.7.24). Catalysed by glucose-1-phosphate thymidylyltransferase: rfbA (MXAN_4611).
2) dTDP-glucose => dTDP-4-oxo-6-deoxy-D-glucose. dTDP-glucose <=> dTDP-4-oxo-6-deoxy-D-glucose + H2O (R06513, EC 4.2.1.46). Catalysed by dTDP-glucose 4,6-dehydratase: MXAN_3506, rfbB (MXAN_4613).
3) dTDP-4-oxo-6-deoxy-D-glucose <=> dTDP-4-dehydro-beta-L-rhamnose (R06514, EC 5.1.3.13). Catalysed by dTDP-4-dehydrorhamnose 3,5-epimerase: rfbC (MXAN_4610).
4) dTDP-4-dehydro-beta-L-rhamnose => dTDP-L-rhamnose. dTDP-L-rhamnose + NADP+ <=> dTDP-4-dehydro-beta-L-rhamnose + NADPH + H+ (R02777, EC 1.1.1.133). Catalysed by dTDP-4-dehydrorhamnose reductase: MXAN_4612.

Further reactions:
  dTDP-6-deoxy-beta-L-talose <=> dTDP-L-rhamnose (R10279, EC 5.1.3.25). Catalysed by dTDP-L-rhamnose 4-epimerase: MXAN_1638.

Compounds on the reference map, across all species:
D-Glucose 1-phosphate; dTDP-4-dehydro-beta-L-rhamnose; dTDP-glucose; dTDP-6-deoxy-beta-L-talose; dTDP-L-rhamnose; dTDP-4-amino-4,6-dideoxy-D-glucose; dTDP-D-glucuronate; dTDP-3,4-dioxo-2,6-dideoxy-D-glucose; dTDP-D-fucose; dTDP-4-dimethylamino-4,6-dideoxy-5-C-methyl-D-allose; dTDP-4-oxo-5-C-methyl-L-rhamnose; dTDP-4-amino-4,6-dideoxy-5-C-methyl-D-allose; dTDP-4-oxo-6-deoxy-D-glucose; dTDP-3-oxo-6-deoxy-D-glucose; dTDP-3-oxo-4,6-dideoxy-D-glucose; dTDP-3-amino-3,4,6-trideoxy-D-glucose; dTDP-D-desosamine; dTDP-6-deoxy-D-allose; dTDP-3-methyl-4-oxo-2,6-dideoxy-L-allose; dTDP-L-mycarose; Maltol; dTDP-L-megosamine; dTDP-L-olivose; dTDP-L-oleandrose; dTDP-4-oxo-2,6-dideoxy-D-glucose; dTDP-3-amino-3,6-dideoxy-D-glucose; dTDP-4-oxo-6-deoxy-D-allose; dTDP-4-oxo-2,6-dideoxy-L-mannose; dTDP-4-oxo-2,6-dideoxy-D-allose; dTDP-D-mycaminose; dTDP-3-amino-2,3,6-trideoxy-4-keto-D-glucose; dTDP-5-dimethyl-L-lyxose; dTDP-3-oxo-2,6-dideoxy-D-glucose; dTDP-2,6-dideoxy-D-kanosamine; dTDP-D-angolosamine; dTDP-4-oxo-2,3,6-trideoxy-D-glucose; dTDP-4-amino-2,3,4,6-tetradeoxy-D-glucose; dTDP-D-forosamine; dTDP-3-methyl-4-oxo-2,6-dideoxy-D-glucose; dTDP-3-amino-3,6-dideoxy-alpha-D-galactopyranose; dTDP-3-dimethylamino-3,6-dideoxy-alpha-D-galactopyranose; dTDP-3-dehydro-6-deoxy-alpha-D-galactopyranose; dTDP-3-acetamido-3,6-dideoxy-alpha-D-galactopyranose; dTDP-alpha-D-fucofuranose; dTDP-3-O-methyl-4-oxo-2,6-dideoxy-L-mannose; dTDP-3-N,N-dimethylamino-2,3,6-trideoxy-4-keto-D-glucose; dTDP-3-N,N-dimethylamino-4-oxo-2,3,6-trideoxy-L-allose; dTDP-4-hydroxyamino-4,6-dideoxy-alpha-D-glucose; dTDP-4-deoxy-4-thio-alpha-D-digitoxose; dTDP-3-O-methyl-beta-L-rhamnose; dTDP-4-oxo-alpha-D-xylose; dTDP-4-oxo-2-deoxy-alpha-D-pentos-2-ene; dTDP-4-oxo-2-deoxy-beta-L-xylose; dTDP-4-amino-2,4-dideoxy-beta-L-xylose; dTDP-4-methylamino-2,4-dideoxy-beta-L-xylose; dTDP-4-ethylamino-3-O-methyl-2,4-dideoxy-L-threo-pentopyranose; dTDP-3-methyl-4-oxo-alpha-D-ribopyranose; dTDP-madurosamine

Modules complete in this genome:
  dTDP-L-Rha biosynthesis, Glc-1P => dTDP-L-Rha (M00793)

Related pathways:
  Novobiocin biosynthesis; Amino sugar and nucleotide sugar metabolism; Streptomycin biosynthesis
